EMBL GEMs Weissella bombi R 53094: Cofactor and Prosthetic Group Biosynthesis
Organism: Weissella bombi R 53094
53 reactions and 44 genes.
The model file names no subsystems; reactions are grouped by the subsystem or pathway that their identifiers have in BiGG, VMH, KEGG or MetaCyc, so a group may be only a fragment of its pathway.

1. 4-aminobenzoate synthase (ADCL), EC 4.1.3.38
   4-amino-4-deoxychorismate => 4-Aminobenzoate + H+ + Pyruvate  (cytosol)
   Genes: WP_092462498.1

2. Dihydrofolate synthase (DHFS), EC 6.3.2.17
   ATP + Dihydropteroate + L-Glutamate => ADP + 7,8-Dihydrofolate + H+ + Phosphate  (cytosol)
   Genes: WP_092461456.1 or WP_092462598.1

3. Dihydrofolate reductase (DHFR), EC 1.5.1.3
   7,8-Dihydrofolate + H+ + NADPH <=> NADP+ + 5,6,7,8-Tetrahydrofolate  (cytosol)
   Genes: WP_092461339.1

4. Glutathione oxidoreductase (GTHOr), EC 1.8.1.7
   Oxidized glutathione + H+ + NADPH <=> 2 Reduced glutathione + NADP+  (cytosol)
   Genes: WP_092461294.1 or WP_092461551.1 or WP_092463790.1

5. GTP cyclohydrolase I (GTPCI), EC 3.5.4.16
   GTP + H2O => 2-Amino-4-hydroxy-6-(erythro-1,2,3-trihydroxypropyl)dihydropteridine triphosphate + Formate + H+  (cytosol)

6. Dihydroneopterin triphosphate pyrophosphatase (DNTPPA), EC 3.6.1.67
   2-Amino-4-hydroxy-6-(erythro-1,2,3-trihydroxypropyl)dihydropteridine triphosphate + H2O => Dihydroneopterin monophosphate + H+ + Diphosphate  (cytosol)
   Genes: WP_092461140.1 or WP_092461323.1 or WP_092463168.1

7. Dihydroneopterin monophosphate dephosphorylase (DNMPPA), EC 3.6.1.-
   Dihydroneopterin monophosphate + H2O => Dihydroneopterin + Phosphate  (cytosol)
   Genes: WP_092461323.1

8. GTP diphosphokinase (GTPDPK), EC 2.7.6.5
   ATP + GTP => AMP + Guanosine 3'-diphosphate 5'-triphosphate + H+  (cytosol)
   Genes: WP_092461065.1 or WP_092461336.1

9. Guanosine 3'-diphosphate 5'-triphosphate 3'-diphosphatase (GDPTPDP), EC 3.1.7.2
   Guanosine 3'-diphosphate 5'-triphosphate + H2O => GTP + Diphosphate  (cytosol)

10. Hydroxyethylthiazole kinase (HETZK), EC 2.7.1.50
   4-Methyl-5-(2-hydroxyethyl)-thiazole + ATP => 4-Methyl-5-(2-phosphoethyl)-thiazole + ADP + H+  (cytosol)
   Genes: WP_092462425.1

11. Thiamine-phosphate diphosphorylase (TMPPP), EC 2.5.1.3
   2-Methyl-4-amino-5-hydroxymethylpyrimidine diphosphate + 4-Methyl-5-(2-phosphoethyl)-thiazole + H+ => Diphosphate + Thiamin monophosphate  (cytosol)
   Genes: WP_092461233.1 or WP_092462423.1

12. Thiamine-phosphate kinase (TMPK), EC 2.7.4.16
   ATP + Thiamin monophosphate => ADP + Thiamine diphosphate  (cytosol)

13. Thiamin pyrophosphatase (TDP), EC 3.6.1.15
   H2O + Thiamine diphosphate => H+ + Phosphate + Thiamin monophosphate  (cytosol)
   Genes: WP_092463168.1

14. Acidphosphatase (THMDP), EC 3.1.3.2
   2 H2O + Thiamine diphosphate => H+ + 2 Phosphate + Thiamin  (cytosol)

15. Hydroxymethylpyrimidine kinase (ATP) (HMPK1), EC 2.7.1.49
   4-Amino-5-hydroxymethyl-2-methylpyrimidine + ATP => 4-Amino-2-methyl-5-phosphomethylpyrimidine + ADP + H+  (cytosol)
   Genes: WP_092461233.1 or WP_092461318.1

16. Phosphomethylpyrimidine kinase (PMPK), EC 2.7.4.7
   4-Amino-2-methyl-5-phosphomethylpyrimidine + ATP => 2-Methyl-4-amino-5-hydroxymethylpyrimidine diphosphate + ADP  (cytosol)
   Genes: WP_092461233.1 or WP_092461318.1

17. 2-Methyl-4-amino-5-hydroxymethylpyrimidine diphosphatase (2MAHMP)
   2-Methyl-4-amino-5-hydroxymethylpyrimidine diphosphate + H2O => 4-Amino-2-methyl-5-phosphomethylpyrimidine + H+ + Phosphate  (cytosol)
   Genes: WP_092463168.1 or WP_092463307.1

18. Isochorismate synthase (ICHORS), EC 5.4.4.2
   Chorismate <=> Isochorismate  (cytosol)
   Genes: WP_092462540.1

19. Isopentenyl-diphosphate D-isomerase (IPDDI), EC 5.3.3.2
   Isopentenyl diphosphate <=> Dimethylallyl diphosphate  (cytosol)
   Genes: WP_092461208.1

20. Dimethylallyltranstransferase (DMATT), EC 2.5.1.1
   Dimethylallyl diphosphate + Isopentenyl diphosphate => Geranyl diphosphate + Diphosphate  (cytosol)
   Genes: WP_092462649.1

21. Geranyltranstransferase (GRTT), EC 2.5.1.10
   Geranyl diphosphate + Isopentenyl diphosphate => Farnesyl diphosphate + Diphosphate  (cytosol)
   Genes: WP_092462649.1

22. Octaprenyl pyrophosphate synthase (OCTDPS), EC 2.5.1.90
   Farnesyl diphosphate + 5 Isopentenyl diphosphate => All-trans-Octaprenyl diphosphate + 5 Diphosphate  (cytosol)

23. 1,4-dihydroxy-2-naphthoate octaprenyltransferase (DHNAOT)
   1,4-Dihydroxy-2-naphthoate + All-trans-Octaprenyl diphosphate => 2-Demethylmenaquinone 8 + CO2 + H+ + Diphosphate  (cytosol)
   Genes: WP_092461636.1

24. S-adenosylmethione:2-demethylmenaquinone methyltransferase (AMMQT8_2)
   2-Demethylmenaquinone 8 + S-Adenosyl-L-methionine => S-Adenosyl-L-homocysteine + H+ + Menaquinone 8  (cytosol)

25. 3-methyl-2-oxobutanoate hydroxymethyltransferase (MOHMT), EC 2.1.2.11
   3-Methyl-2-oxobutanoate + H2O + 5,10-Methylenetetrahydrofolate => 2-Dehydropantoate + 5,6,7,8-Tetrahydrofolate  (cytosol)

26. 2-dehydropantoate 2-reductase (DPR), EC 1.1.1.169
   2-Dehydropantoate + H+ + NADPH => NADP+ + (R)-Pantoate  (cytosol)
   Genes: WP_092461543.1

27. Pantothenate synthase (PANTS), EC 6.3.2.1
   Beta-Alanine + ATP + (R)-Pantoate => AMP + H+ + (R)-Pantothenate + Diphosphate  (cytosol)

28. Pantothenate kinase (PNTK), EC 2.7.1.33
   ATP + (R)-Pantothenate => D-4'-Phosphopantothenate + ADP + H+  (cytosol)
   Genes: WP_092461175.1 or WP_092461431.1

29. Phosphopantothenate-cysteine ligase (PPNCL2), EC 6.3.2.5
   D-4'-Phosphopantothenate + CTP + L-Cysteine => N-((R)-4-Phosphopantothenoyl)-L-cysteine + CMP + H+ + Diphosphate  (cytosol)
   Genes: WP_092463587.1

30. Phosphopantothenoylcysteine decarboxylase (PPCDC), EC 4.1.1.36
   N-((R)-4-Phosphopantothenoyl)-L-cysteine + H+ => CO2 + Pantetheine 4'-phosphate  (cytosol)
   Genes: WP_092463587.1

31. Pantetheine-phosphate adenylyltransferase (PTPATi), EC 2.7.7.3
   ATP + H+ + Pantetheine 4'-phosphate => Dephospho-CoA + Diphosphate  (cytosol)
   Genes: WP_092461108.1

32. Dephospho-CoA kinase (DPCOAK), EC 2.7.1.24
   ATP + Dephospho-CoA => ADP + CoA + H+  (cytosol)
   Genes: WP_092461196.1

33. NAD diphosphatase (NADDP), EC 3.6.1.9
   H2O + NAD+ => AMP + 2 H+ + NMN  (cytosol)
   Genes: WP_092461220.1

34. Nicotinamide-nucleotide adenylyltransferase (NMNAT), EC 2.7.7.18
   ATP + H+ + NMN => NAD+ + Diphosphate  (cytosol)
   Genes: WP_092462616.1

35. NAD kinase (NADK), EC 2.7.1.23
   ATP + NAD+ => ADP + H+ + NADP+  (cytosol)
   Genes: WP_092461066.1

36. NADP phosphatase (NADPPPS), EC 3.1.3.-
   H2O + NADP+ => NAD+ + Phosphate  (cytosol)

37. NAD synthase (nh3) (NADS1), EC 6.3.1.5
   ATP + Deamino-NAD+ + Ammonium => AMP + H+ + NAD+ + Diphosphate  (cytosol)
   Genes: WP_092462238.1

38. Nicotinamidase (NNAM), EC 3.5.1.19
   H2O + Nicotinamide => Nicotinate + Ammonium  (cytosol)
   Genes: WP_092462351.1

39. Riboflavin kinase (RBFK), EC 2.7.1.26
   ATP + Riboflavin => ADP + FMN + H+  (cytosol)
   Genes: WP_092461074.1

40. FMN adenylyltransferase (FMNAT), EC 2.7.7.2
   ATP + FMN + H+ => FAD + Diphosphate  (cytosol)
   Genes: WP_092461074.1

41. FMN reductase (FMNRx), EC 1.5.1.42
   FMN + H+ + NADH => Reduced FMN + NAD+  (cytosol)
   Genes: WP_092461470.1 or WP_092463233.1

42. FMN reductase (FMNRx2), EC 1.5.1.39
   FMN + H+ + NADPH => Reduced FMN + NADP+  (cytosol)
   Genes: WP_092463233.1

43. Ribosylnicotinamide kinase (RNMK), EC 2.7.1.22
   ATP + N Ribosylnicotinamide C11H15N2O5 => ADP + H+ + NMN  (cytosol)
   Genes: WP_092461646.1

44. O-succinylbenzoate-CoA synthase (SUCBZS), EC 4.2.1.113
   2-Succinyl-6-hydroxy-2,4-cyclohexadiene-1-carboxylate => H2O + O-Succinylbenzoate  (cytosol)
   Genes: WP_092462545.1

45. O-succinylbenzoate-CoA ligase (SUCBZL), EC 6.2.1.26
   ATP + CoA + O-Succinylbenzoate => AMP + Diphosphate + O-Succinylbenzoyl-CoA  (cytosol)
   Genes: WP_092461714.1

46. Naphthoate synthase (NPHS), EC 4.1.3.36
   O-Succinylbenzoyl-CoA => CoA + 1,4-Dihydroxy-2-naphthoate  (cytosol)
   Genes: WP_092461712.1

47. D-alanine transaminase (ALATA_D2)
   D-Alanine + Pyridoxal 5'-phosphate => Pyridoxamine 5'-phosphate + Pyruvate  (cytosol)
   Genes: WP_092462871.1

48. Hypothetical enyme (HYPOE), EC 3.1.3.74
   H2O + Pyridoxamine 5'-phosphate => Phosphate + Pyridoxamine  (cytosol)
   Genes: WP_092462557.1

49. Pyridoxamine kinase (PYDAMK), EC 2.7.1.35
   ATP + Pyridoxamine => ADP + H+ + Pyridoxamine 5'-phosphate  (cytosol)

50. Pyridoxamine 5'-phosphate oxidase (PYAM5PO), EC 1.4.3.5
   H2O + O2 + Pyridoxamine 5'-phosphate => Hydrogen peroxide + Ammonium + Pyridoxal 5'-phosphate  (cytosol)
   Genes: WP_092461687.1

51. Alanine transaminase (ALATA_L2)
   L-Alanine + Pyridoxal 5'-phosphate => Pyridoxamine 5'-phosphate + Pyruvate  (cytosol)
   Genes: WP_092462871.1

52. Pyridoxal 5-phosphate phosphatase (PYDXPP), EC 3.1.3.74
   H2O + Pyridoxal 5'-phosphate => Phosphate + Pyridoxal  (cytosol)
   Genes: WP_092461273.1 or WP_092462557.1 or WP_092463307.1 or WP_092463503.1

53. Pyridoxal kinase (PYDXK), EC 2.7.1.35
   ATP + Pyridoxal => ADP + H+ + Pyridoxal 5'-phosphate  (cytosol)

Genes: WP_092463168.1, WP_092463307.1, WP_092462498.1, WP_092462871.1, WP_092461339.1, WP_092461456.1, WP_092462598.1, WP_092461636.1, WP_092462649.1, WP_092461323.1, WP_092461140.1, WP_092461196.1, WP_092461543.1, WP_092461074.1, WP_092461470.1, WP_092463233.1, WP_092461294.1, WP_092461551.1, WP_092463790.1, WP_092461065.1, WP_092461336.1, WP_092462425.1, WP_092461233.1, WP_092461318.1, WP_092462557.1, WP_092462540.1, WP_092461208.1, WP_092461220.1, WP_092461066.1, WP_092462238.1, WP_092462616.1, WP_092462351.1, WP_092461712.1, WP_092461175.1, WP_092461431.1, WP_092463587.1, WP_092461108.1, WP_092461687.1, WP_092461273.1, WP_092463503.1, WP_092461646.1, WP_092461714.1, WP_092462545.1, WP_092462423.1